Organism: Helianthus annuus
Source: MapMan bin assignment (PLAZA 5.0)

Genes assigned to this bin (12):
HanXRQChr09g0267481, HanXRQChr06g0171631, HanXRQChr04g0128001, HanXRQChr02g0040511, HanXRQChr12g0381301, HanXRQChr05g0148321, HanXRQChr16g0505721, HanXRQChr04g0121361, HanXRQChr10g0307061, HanXRQChr14g0462541, HanXRQChr17g0541201, HanXRQChr03g0088741

MapMan bin: Protein modification > phosphorylation > TKL protein kinase superfamily > receptor-like protein kinase (RLCK-V)
Identifier: 18.4.1.35
Parent bin: Protein modification > phosphorylation > TKL protein kinase superfamily
